# Scf00058.g6044 targets

Organism: Utricularia gibba
Source: PlantRegMap
Method: promoter scan with the factor's binding motif, no further support

Genes with the motif in their promoter (230):
ctg17559.g27197, Scf00747.g21385, Scf00001.g396, Scf00489.g18523, Scf00655.g20524, Scf00002.g456, Scf01136.g23882, Scf00453.g17926, Scf00060.g6162, Scf00004.g805, Scf00129.g9836, Scf00123.g9613, Scf00025.g3304, ctg33910.g27900, Scf00464.g18112, Scf00460.g18061, Scf00361.g16281, Scf00570.g19586, Scf01510.g24967, Scf00001.g167, Scf00043.g4909, Scf01005.g23218, Scf00159.g10980, Scf00115.g9210, Scf00126.g9748,
Scf00017.g2471, Scf00446.g17829, Scf00461.g18066, Scf00096.g8235, Scf00569.g19574, Scf00073.g6967, ctg18582.g27277, Scf00060.g6210, Scf00212.g12720, Scf00573.g19634, Scf00210.g12666, Scf01261.g24337, Scf00001.g32, Scf01036.g23393, Scf00089.g7877, Scf00030.g3762, Scf01023.g23315, Scf00025.g3275, Scf02075.g25622, ctg19709.g27346, Scf00361.g16280, Scf04268.g26417, Scf00001.g166, Scf00293.g14823, Scf00214.g12795,
Scf00058.g6030, Scf00370.g16432, Scf00669.g20665, Scf00133.g10053, Scf00002.g553, Scf00132.g9963, Scf00187.g11884, Scf00539.g19196, Scf00207.g12592, Scf00127.g9768, Scf00001.g391, Scf00033.g4067, Scf00082.g7456, Scf00465.g18114, Scf00376.g16532, Scf00013.g1945, Scf00254.g13904, Scf00295.g14877, Scf00495.g18611, Scf00021.g2913, Scf00015.g2208, Scf00019.g2645, Scf00747.g21386, Scf00603.g19984, Scf00141.g10311,
Scf00368.g16396, Scf00156.g10850, Scf00055.g5839, Scf00016.g2379, Scf00332.g15662, Scf00819.g22014, Scf01382.g24662, Scf00459.g18053, Scf04268.g26416, Scf00506.g18754, Scf00201.g12366, Scf00045.g5062, Scf00048.g5329, Scf00023.g3084, Scf01144.g23922, Scf00133.g10054, Scf00073.g6968, Scf00904.g22623, Scf00003.g741, Scf00212.g12724, Scf00088.g7796, Scf00574.g19647, Scf00074.g7004, Scf00780.g21680, Scf01411.g24743,
Scf00237.g13488, Scf00259.g13997, Scf00110.g8948, Scf01514.g24979, Scf01150.g23951, Scf00511.g18829, Scf00055.g5846, Scf00284.g14627, Scf00506.g18755, Scf00061.g6283, Scf00772.g21621, Scf00212.g12734, Scf00544.g19277, Scf00569.g19575, Scf00906.g22628, Scf00268.g14241, Scf01993.g25552, Scf00090.g7902, ctg10867.g26685, ctg42065.g28131, Scf00067.g6616, Scf00060.g6164, ctg17559.g27198, Scf00234.g13405, Scf01040.g23415,
Scf00564.g19508, Scf00706.g21005, Scf00330.g15618, Scf00583.g19749, Scf00008.g1409, Scf00315.g15312, Scf00564.g19510, ctg18620.g27281, Scf00104.g8665, Scf00027.g3451, Scf00029.g3707, Scf01232.g24250, Scf00750.g21411, Scf00305.g15110, Scf00303.g15059, Scf00663.g20601, Scf00729.g21220, Scf00036.g4315, Scf00023.g3159, Scf00029.g3641, Scf00101.g8514, Scf00177.g11566, Scf00072.g6900, Scf00043.g4914, Scf00001.g374,
Scf00002.g488, Scf00028.g3543, Scf00055.g5845, Scf00023.g3085, Scf00101.g8482, Scf00246.g13701, Scf00077.g7163, Scf00253.g13857, Scf00906.g22627, Scf00272.g14338, Scf00210.g12665, Scf00691.g20856, Scf00018.g2552, Scf01147.g23932, ctg10568.g26641, Scf00122.g9562, Scf00426.g17460, Scf01098.g23707, ctg37656.g28021, Scf00084.g7633, Scf00012.g1850, Scf00230.g13267, Scf00118.g9374, Scf00478.g18312, Scf00040.g4672,
Scf00136.g10132, Scf00482.g18385, Scf00188.g11916, Scf00329.g15597, Scf00029.g3706, Scf00033.g4068, ctg11407.g26731, Scf00804.g21905, ctg21190.g27424, Scf00034.g4173, Scf01546.g25035, Scf00268.g14225, Scf00101.g8496, Scf00037.g4424, Scf00404.g17089, Scf00469.g18186, Scf00327.g15550, Scf00017.g2468, Scf00001.g150, Scf00130.g9913, Scf00467.g18158, Scf00002.g487, Scf00048.g5339, Scf02151.g25686, ctg15447.g27074,
Scf00137.g10169, Scf00046.g5169, Scf00122.g9561, ctg12673.g26855, Scf00099.g8410, Scf00001.g390, Scf00084.g7632, Scf00786.g21754, ctg25138.g27598, Scf00128.g9816, Scf00126.g9710, Scf00388.g16781, Scf00249.g13750, Scf00001.g161, Scf00273.g14350, Scf00750.g21410, Scf00472.g18239, Scf00093.g8064, Scf00343.g15900, Scf00004.g892, Scf00402.g17055, Scf00133.g10047, Scf00234.g13406, Scf00780.g21679, Scf00254.g13905,
Scf00058.g6061, Scf00003.g722, Scf00301.g15015, Scf00002.g454, Scf00735.g21273
